Predicted complex ZNF215-ZSCAN1
Organism: Homo sapiens
Complex Portal accession: CPX-14868

Components:
ZSCAN1 (Zinc finger and SCAN domain-containing protein 1, UniProt Q8NBB4)
ZNF215 (Zinc finger protein 215, UniProt Q9UL58)

hu.MAP: huMAP3_03614.1
Evidence: machine learning method evidence used in automatic assertion (ECO:0008004)